RNA processing > organelle machinery > RNA modification > tRNA modification > MnmA pathway > tRNA thiouridylase
Avicennia marina, MapMan bin assignment (PLAZA 5.0)

Identifier: 16.11.3.1.1.1
Parent bin: RNA processing > organelle machinery > RNA modification > tRNA modification > MnmA pathway

Genes assigned to this bin (1):
- MSTRG.17590
